Organism: Boudabousia tangfeifanii. Proteins placed by automatic annotation (unreviewed entries).

Other members. Genes: BK816_03970 (A0A1D9MJU3)

Pathway: proteasomal Pup-dependent pathway (protein degradation) in Boudabousia tangfeifanii.
